# Cellular respiration > oxidative phosphorylation > alternative NAD(P)H dehydrogenase activities > type-II NAD(P)H dehydrogenase activities > NAD(P)H dehydrogenase (NDA)

Organism: Triticum turgidum
Source: MapMan bin assignment (PLAZA 5.0)

Genes assigned to this bin (4):
TRITD3Bv1G197470, TRITD3Av1G214140, TRITD2Av1G074690, TRITD2Bv1G083610

Identifier: 2.4.2.1.1
Parent bin: Cellular respiration > oxidative phosphorylation > alternative NAD(P)H dehydrogenase activities > type-II NAD(P)H dehydrogenase activities
